Path2Models BMID000000141043: Aminoacyl-tRNA biosynthesis
Organism: Pantoea vagans (strain C9-1)
25 reactions and 28 genes.
The model assigns no subsystems; reactions are grouped by the KEGG pathway of their KEGG reaction, so a group may be only a fragment of its pathway. Arrows are two-way because the pipeline did not curate directions.

1. selenophosphate:L-seryl-tRNASec selenium transferase (MNXR55909_i), EC 2.9.1.1
   H(+) + phosphate + L-selenocysteinyl-tRNA(Sec) ⇌ selenophosphate + L-seryl-tRNA(Sec)  (intracellular)
   Genes: Pvag_2746
   KEGG R08219

2. L-serine:tRNASec ligase (AMP-forming) (MNXR60695_i), EC 6.1.1.11
   H(+) + ATP + L-serine + tRNA(Sec) ⇌ diphosphate(3-) + AMP + L-seryl-tRNA(Sec)  (intracellular)
   Genes: Pvag_0728
   KEGG R08218

3. L-glutamate:tRNA(Glu) ligase (AMP-forming) (MNXR48752_i), EC 6.1.1.17, 6.1.1.24
   ATP + L-glutamate + tRNA(Glu) ⇌ diphosphate(3-) + AMP + L-glutamyl-tRNA(Glu)  (intracellular)
   Genes: Pvag_2189
   KEGG R05578

4. Glu-tRNA(Gln):L-glutamine amido-ligase(ADP-forming) (MNXR59559_i), EC 6.3.5.7
   H2O + ATP + L-glutamine zwitterion + L-glutamyl-tRNA(Glu) ⇌ 2 H(+) + ADP + L-glutamate + Gln-tRNA(Gln) + phosphate  (intracellular)
   Genes: Pvag_0250 or Pvag_1868 or Pvag_pPag30085
   KEGG R03905

5. L-Glutamine:tRNA(Gln) ligase (AMP-forming) (MNXR35885_i), EC 6.1.1.18
   H(+) + diphosphate(3-) + AMP + Gln-tRNA(Gln) ⇌ ATP + L-glutamine zwitterion + tRNA(Gln)  (intracellular)
   Genes: Pvag_0522
   KEGG R03652

6. Asp-tRNA(Asn):L-glutamine amido-ligase (ADP-forming) (MNXR36000_i), EC 6.3.5.6
   H2O + ATP + L-glutamine zwitterion + L-aspartyl-tRNA(Asn) ⇌ 2 H(+) + ADP + L-glutamate + Asn-tRNA(Asn) + phosphate  (intracellular)
   Genes: Pvag_0250 or Pvag_1868 or Pvag_pPag30085
   KEGG R04212

7. L-Asparagine:tRNA(Asn) ligase (AMP-forming) (MNXR48605_i), EC 6.1.1.22
   H(+) + diphosphate(3-) + AMP + Asn-tRNA(Asn) ⇌ L-asparagine zwitterion + ATP + tRNA(Asn)  (intracellular)
   Genes: Pvag_0756
   KEGG R03648

8. L-Isoleucine:tRNA(Ile) ligase (AMP-forming) (MNXR48610_i), EC 6.1.1.5
   H(+) + diphosphate(3-) + AMP + L-isoleucyl-tRNA(Ile) ⇌ L-isoleucine zwitterion + ATP + tRNA(Ile)  (intracellular)
   Genes: Pvag_0077
   KEGG R03656

9. L-Histidine:tRNA(His) ligase (AMP-forming) (MNXR48609_i), EC 6.1.1.21
   H(+) + diphosphate(3-) + AMP + L-histidyl-tRNA(His) ⇌ L-histidine zwitterion + ATP + tRNA(His)  (intracellular)
   Genes: Pvag_2278
   KEGG R03655

10. L-Phenylalanine:tRNA(Ala) ligase (AMP-forming) (MNXR48614_i), EC 6.1.1.20
   H(+) + diphosphate(3-) + AMP + L-phenylalanyl-tRNA(Phe) ⇌ ATP + tRNA(Phe) + L-phenylalanine  (intracellular)
   Genes: Pvag_1139 or Pvag_1140
   KEGG R03660

11. L-Arginine:tRNA(Arg) ligase (AMP-forming) (MNXR48603_i), EC 6.1.1.19
   2 H(+) + diphosphate(3-) + AMP + Arg-tRNA(Arg) ⇌ ATP + L-argininium(1+) + tRNA(Arg)  (intracellular)
   Genes: Pvag_1712
   KEGG R03646

12. L-Cysteine:tRNA(Cys) ligase (AMP-forming) (MNXR55176_i), EC 6.1.1.16
   H(+) + ATP + L-cysteine zwitterion + tRNA(Cys) ⇌ diphosphate(3-) + AMP + L-cysteinyl-tRNA(Cys)  (intracellular)
   Genes: Pvag_0438
   KEGG R03650

13. glycine:tRNA(Gly) ligase (AMP-forming) (MNXR48608_i), EC 6.1.1.14
   H(+) + diphosphate(3-) + AMP + glycyl-tRNA(Gly) ⇌ glycine + ATP + tRNA(Gly)  (intracellular)
   Genes: Pvag_3321 or Pvag_3322
   KEGG R03654

14. L-Aspartate:tRNA(Asp) ligase (AMP-forming) (MNXR55086_i), EC 6.1.1.12, 6.1.1.23
   ATP + L-aspartate(1-) + tRNA(Asp) ⇌ diphosphate(3-) + AMP + L-aspartyl-tRNA(Asn)  (intracellular)
   Genes: Pvag_1671
   KEGG R05577

15. L-Serine:tRNA(Ser) ligase (AMP-forming) (MNXR48615_i), EC 6.1.1.11
   H(+) + diphosphate(3-) + AMP + L-seryl-tRNA(Ser) ⇌ ATP + L-serine + tRNA(Ser)  (intracellular)
   Genes: Pvag_0728
   KEGG R03662

16. L-Methionine:tRNAMet ligase (AMP-forming) (MNXR48613_i), EC 6.1.1.10
   H(+) + diphosphate(3-) + AMP + Met-tRNA(Met) ⇌ ATP + L-methionine zwitterion + tRNA(Met)  (intracellular)
   Genes: Pvag_2017
   KEGG R03659

17. L-Valine:tRNAVal ligase (AMP-forming) (MNXR50045_i), EC 6.1.1.9
   H(+) + diphosphate(3-) + AMP + L-valyl-tRNA(Val) ⇌ L-valine zwitterion + ATP + tRNA(Val)  (intracellular)
   Genes: Pvag_3719
   KEGG R03665

18. L-Alanine:tRNA(Ala) ligase (AMP-forming) (MNXR39686_i), EC 6.1.1.7
   H(+) + diphosphate(3-) + AMP + Ala-tRNA(Ala) ⇌ ATP + L-alanine zwitterion + tRNA(Ala)  (intracellular)
   Genes: Pvag_2402
   KEGG R03038

19. L-Lysine:tRNALys ligase (AMP-forming) (MNXR55679_i), EC 6.1.1.6
   H(+) + ATP + L-lysinium(1+) + MNXM95609 ⇌ diphosphate(3-) + AMP + L-lysyl-tRNA(Lys)  (intracellular)
   Genes: Pvag_2514 or Pvag_3617
   KEGG R03658

20. L-Leucine:tRNA(Leu) ligase (AMP-forming) (MNXR48611_i), EC 6.1.1.4
   H(+) + diphosphate(3-) + AMP + Leu-tRNA(Leu) ⇌ L-leucine zwitterion + ATP + tRNA(Leu)  (intracellular)
   Genes: Pvag_0496
   KEGG R03657

21. L-Threonine:tRNA(Thr) ligase (AMP-forming) (MNXR48616_i), EC 6.1.1.3
   H(+) + diphosphate(3-) + AMP + L-threonyl-tRNA(Thr) ⇌ L-threonine zwitterion + ATP + tRNA(Thr)  (intracellular)
   Genes: Pvag_1135
   KEGG R03663

22. L-Tryptophan -tRNA(Trp) ligase (AMP-forming) (MNXR48617_i), EC 6.1.1.2
   H(+) + diphosphate(3-) + AMP + L-tryptophyl-tRNA(Trp) ⇌ ATP + tRNA(Trp) + L-tryptophan zwitterion  (intracellular)
   Genes: Pvag_2932
   KEGG R03664

23. L-Tyrosine:tRNA(Tyr) ligase (AMP-forming) (MNXR39679_i), EC 6.1.1.1
   H(+) + diphosphate(3-) + AMP + L-tyrosyl-tRNA(Tyr) ⇌ ATP + L-tyrosine zwitterion + tRNA(Tyr)  (intracellular)
   Genes: Pvag_1226
   KEGG R02918

24. L-proline:tRNA(Pro) ligase (AMP-forming) (MNXR39691_i), EC 6.1.1.15
   H(+) + diphosphate(3-) + AMP + L-prolyl-tRNA(Pro) ⇌ L-proline + ATP + tRNA(Pro)  (intracellular)
   Genes: Pvag_0225
   KEGG R03661

25. 10-Formyltetrahydrofolate:L-methionyl-tRNA N-formyltransferase (MNXR55425_i), EC 2.1.2.9
   (6S)-5,6,7,8-tetrahydrofolate + N-formylmethionyl-tRNA(fMet) ⇌ 10-formyltetrahydrofolate(2-) + Met-tRNA(Met)  (intracellular)
   Genes: Pvag_2856
   KEGG R03940